Organism: Onychorhynchus coronatus. Proteins placed by automatic annotation (unreviewed entries).

Sub-pathway: CTP from cytidine
Step 1 of 3: uridine/cytidine kinase (EC 2.7.1.48). Genes: Uckl1_0 (ONYCOR_R12175, A0A7K5ZK47), Uck1 (ONYCOR_R10148, A0A7K6A6F5)
  uridine + ATP = UMP + ADP + H(+) [RHEA:16825]
  cytidine + ATP = CMP + ADP + H(+) [RHEA:24674]
Step 1 of 3: uridine/cytidine kinase (EC 2.7.1.48). Genes: Uck2 (ONYCOR_R11040, A0A7K5ZLY6)
  cytidine + ATP = CMP + ADP + H(+) [RHEA:24674]
  uridine + ATP = UMP + ADP + H(+) [RHEA:16825]

Pathway: CTP biosynthesis via salvage pathway (pyrimidine metabolism) in Onychorhynchus coronatus.
